Organism: Homo sapiens

Components:
NKX2-2 (Homeobox protein Nkx-2.2, UniProt O95096)
S100B (Protein S100-B, UniProt P04271)
TIGD4 (Tigger transposable element-derived protein 4, UniProt Q8IY51)
CNTROB (Centrobin, UniProt Q8N137)
FNBP1 (Formin-binding protein 1, UniProt Q96RU3)
CPLANE1 (Ciliogenesis and planar polarity effector 1, UniProt Q9H799)

hu.MAP: huMAP3_02859.1
Evidence: machine learning method evidence used in automatic assertion (ECO:0008004)

Complex: Predicted complex CNTROB-CPLANE1-FNBP1-NKX2-2 and others
Complex Portal accession: CPX-18625